Gluconeogenesis in Prevotella melaninogenica ATCC 25845

Genome GCF_000144405.1 (Bacteroidota); 3 of 6 orthologous groups present.

- PpsA, Phosphoenolpyruvate synthase/pyruvate phosphate dikinase (COG0574; EC 2.7.9.1;EC 2.7.9.2): HMPREF0659_RS01820 (WP_013264994.1, 1007 aa), HMPREF0659_RS02875 (WP_013264166.1, 908 aa)
  pyruvate + phosphate + ATP = phosphoenolpyruvate + AMP + diphosphate + H(+); pyruvate + ATP + H2O = phosphoenolpyruvate + AMP + phosphate + 2 H(+)
- PckA, Phosphoenolpyruvate carboxykinase, ATP-dependent (COG1866; EC 4.1.1.49): HMPREF0659_RS06900 (WP_013263924.1, 537 aa)
  oxaloacetate + ATP = phosphoenolpyruvate + ADP + CO2
- FbpC, Fructose-1,6-bisphosphatase (COG3855; EC 3.1.3.11): HMPREF0659_RS07605 (WP_013265761.1, 670 aa)
  beta-D-fructose 1,6-bisphosphate + H2O = beta-D-fructose 6-phosphate + phosphate
Not found in this genome: PckG (COG1274), Fbp (COG0158), SuhB (COG0483)
